Lipopolysaccharide biosynthesis in Pseudodesulfovibrio cashew

Class: Bacterial outer membrane biogenesis. Proteins placed by automatic annotation (unreviewed entries).

Member: 3-deoxy-8-phosphooctulonate synthase (EC 2.5.1.55). Genes: kdsA (GM415_13645, A0A6I6JE48)
  D-arabinose 5-phosphate + phosphoenolpyruvate + H2O = 3-deoxy-alpha-D-manno-2-octulosonate-8-phosphate + phosphate [RHEA:14053]
